Ubiquinone biosynthesis in Eurystomus gularis

Class: Cofactor biosynthesis. Proteins placed by automatic annotation (unreviewed entries).

Member: 4-hydroxybenzoate polyprenyltransferase (EC 2.5.1.39). Genes: Ubiad1 (EURGUL_R03310, A0A7L4CX42)
  all-trans-decaprenyl diphosphate + 4-hydroxybenzoate = 4-hydroxy-3-(all-trans-decaprenyl)benzoate + diphosphate [RHEA:44564]
  menadiol + (2E,6E,10E)-geranylgeranyl diphosphate = menaquinol-4 + diphosphate [RHEA:74083]
Other members. Genes: Coq8a (EURGUL_R04686, A0A7L4CSI3), Coq9 (EURGUL_R00178, A0A7L4D2W4)
